EMBL GEMs Proteocatella sphenisci DSM 23131: Alanine and Aspartate Metabolism
Organism: Proteocatella sphenisci DSM 23131
8 reactions and 9 genes.
The model file names no subsystems; reactions are grouped by the subsystem or pathway that their identifiers have in BiGG, VMH, KEGG or MetaCyc, so a group may be only a fragment of its pathway.

1. Alanine racemase, EC 5.1.1.1
   L-Alanine ⇌ D-Alanine  (cytosol)
   Genes: WP_028828939.1 or WP_051188405.1

2. L-alanine transaminase, EC 2.6.1.2
   2-Oxoglutarate + L-Alanine ⇌ L-Glutamate + Pyruvate  (cytosol)
   Genes: WP_028830024.1

3. Aspartate transaminase, EC 2.6.1.1
   2-Oxoglutarate + L-Aspartate ⇌ L-Glutamate + Oxaloacetate  (cytosol)
   Genes: WP_028828705.1 or WP_028829735.1 or WP_028830024.1

4. E L-alanine-alpha-keto acid aminotransferase, EC 2.6.1.12
   L-Alanine + Oxaloacetate ⇌ L-Aspartate + Pyruvate  (cytosol)
   Genes: WP_028828705.1

5. Asparagine synthase (glutamine-hydrolysing), EC 6.3.5.4
   L-Aspartate + ATP + L-Glutamine + H2O → AMP + L-Asparagine + L-Glutamate + H+ + Diphosphate  (cytosol)
   Genes: WP_028828514.1

6. L-asparaginase, EC 3.5.1.38
   L-Asparagine + H2O → L-Aspartate + Ammonium  (cytosol)
   Genes: WP_028828437.1

7. Asparagine synthetase, EC 6.3.1.1
   L-Aspartate + ATP + Ammonium → AMP + L-Asparagine + H+ + Diphosphate  (cytosol)
   Genes: WP_028829641.1

8. Aspartate semialdehyde dehydrogenase  irreversible, EC 1.2.1.11
   4-Phospho-L-aspartate + H+ + Nicotinamide adenine dinucleotide phosphate - reduced → L-Aspartate 4-semialdehyde + Nicotinamide adenine dinucleotide phosphate + Phosphate  (cytosol)
   Genes: WP_028829976.1

Genes: WP_028828939.1, WP_051188405.1, WP_028830024.1, WP_028829976.1, WP_028828437.1, WP_028828514.1, WP_028829641.1, WP_028828705.1, WP_028829735.1